Protoheme biosynthesis in Erythrobacter insulae

Class: Porphyrin-containing compound metabolism. Proteins placed by automatic annotation (unreviewed entries).

Sub-pathway: protoheme from protoporphyrin-IX
Step 1 of 1: protoporphyrin ferrochelatase (EC 4.98.1.1); coproporphyrin ferrochelatase (EC 4.99.1.9). Genes: hemH (FGU71_03470, A0A547PA31)
  heme b + 2 H(+) = protoporphyrin IX + Fe(2+) [RHEA:22584]
  Fe-coproporphyrin III + 2 H(+) = coproporphyrin III + Fe(2+) [RHEA:49572]
